Organism: Candidatus Fukatsuia symbiotica 5D, genome GCF_003122425.1 (Gammaproteobacteria); 2 of 12 orthologous groups of one pathway present.

- CarA, Carbamoylphosphate synthase small subunit (COG0505; EC 6.3.5.5): CCS41_RS08590 (WP_072549743.1, 389 aa)
- CarB, Carbamoylphosphate synthase large subunit (COG0458; EC 6.3.5.5): CCS41_RS08595 (WP_072549742.1, 1099 aa)
Not found in this genome: ArgA (COG1246), ArgJ (COG1364), ArgB (COG0548), ArgC (COG0002), ArgD (COG0160), ArgD (COG4992), ArgE (COG0624), ArgF (COG0078), ArgG (COG0137), ArgH (COG0165)

Pathway or system: Arginine biosynthesis.
